Pathway: Glyoxylate and dicarboxylate metabolism - Embiotoca jacksoni (black perch)
KEGG pathway eja00630
Organism: Embiotoca jacksoni (black perch) (Eukaryotes > Animals > Fishes > other Teleostei)
Projected from a reference pathway through KEGG orthologs, so not all of it need apply to this organism.
Class: Metabolism > Carbohydrate metabolism

Propanoyl-CoA metabolism, propanoyl-CoA => succinyl-CoA (module M00741, complete in this genome):
(1) Propanoyl-CoA => (S)-Methylmalonyl-CoA. ATP + Propanoyl-CoA + HCO3- <=> ADP + Orthophosphate + (S)-Methylmalonyl-CoA (R01859, EC 6.4.1.3). Catalysed by propionyl-CoA carboxylase alpha subunit: pcca (138213506); propionyl-CoA carboxylase beta subunit: pccb (138200166).
(2) (S)-Methylmalonyl-CoA => (R)-Methylmalonyl-CoA. (R)-Methylmalonyl-CoA <=> (S)-Methylmalonyl-CoA (R02765, EC 5.1.99.1). Catalysed by methylmalonyl-CoA/ethylmalonyl-CoA epimerase: mcee (138213269).
(3) (R)-Methylmalonyl-CoA <=> Succinyl-CoA (R00833, EC 5.4.99.2). Catalysed by methylmalonyl-CoA mutase: mmut (138203596).

Photorespiration (module M00532, partly present):
(1) D-Ribulose 1,5-bisphosphate => 2-Phosphoglycolate + 3-Phospho-D-glycerate. Reaction R03140. No gene is listed for this step.
(2) 2-Phosphoglycolate => Glycolate. 2-Phosphoglycolate + H2O <=> Glycolate + Orthophosphate (R01334, EC 3.1.3.18). Catalysed by phosphoglycolate phosphatase: pgp (138202186).
(3) Glycolate + Oxygen <=> Glyoxylate + Hydrogen peroxide (R00475, EC 1.1.3.15). Catalysed by (S)-2-hydroxy-acid oxidase: hao1 (138198428), hao2 (138200779).
(4) Hydrogen peroxide => Oxygen. 2 Hydrogen peroxide <=> Oxygen + 2 H2O (R00009, EC 1.11.1.6). Catalysed by catalase: cat (138205819).
(5) From the product of step 3: Glyoxylate + L-Glutamate => 2-Oxoglutarate + Glycine. Glycine + 2-Oxoglutarate <=> Glyoxylate + L-Glutamate (R00372, EC 2.6.1.44). Catalysed by alanine-glyoxylate transaminase / (R)-3-amino-2-methylpropionate-pyruvate transaminase: agxt2 (138211069); alanine-glyoxylate transaminase / serine-glyoxylate transaminase / serine-pyruvate transaminase: agxta (138199026), agxtb (138202943).
* Alternative to step 5: Glyoxylate => Glycine. L-Alanine + Glyoxylate <=> Pyruvate + Glycine (R00369, EC 2.6.1.44). Catalysed by alanine-glyoxylate transaminase / (R)-3-amino-2-methylpropionate-pyruvate transaminase: agxt2; alanine-glyoxylate transaminase / serine-glyoxylate transaminase / serine-pyruvate transaminase: agxta, agxtb.
(6) Glycine => L-Serine. 5,10-Methylenetetrahydrofolate + Glycine + H2O <=> Tetrahydrofolate + L-Serine (R00945, EC 2.1.2.1). Catalysed by glycine hydroxymethyltransferase: 138193268, shmt2 (138196805), shmt1 (138198266), 138198270.
(7) L-Serine + Glyoxylate <=> Hydroxypyruvate + Glycine (R00588, EC 2.6.1.45). Catalysed by alanine-glyoxylate transaminase / serine-glyoxylate transaminase / serine-pyruvate transaminase: agxta, agxtb.
(8) Hydroxypyruvate => D-Glycerate. D-Glycerate + NAD+ <=> Hydroxypyruvate + NADH + H+ (R01388, EC 1.1.1.81). Catalysed by glyoxylate/hydroxypyruvate reductase: grhprb (138209341), grhpra (138211650). Alternatively: D-Glycerate + NADP+ <=> Hydroxypyruvate + NADPH + H+ (R01392, EC 1.1.1.79, 1.1.1.81). Catalysed by glyoxylate/hydroxypyruvate reductase: grhprb, grhpra.
(9) D-Glycerate => 3-Phospho-D-glycerate. Reaction R01514. No gene is listed for this step.
(10) From the product of step 7: Glycine => Ammonia. Glycine + Tetrahydrofolate + NAD+ <=> 5,10-Methylenetetrahydrofolate + Ammonia + CO2 + NADH + H+ (R01221, EC 1.4.1.27). Catalysed by glycine cleavage system P protein (glycine dehydrogenase): gldc (138191698); dihydrolipoyl dehydrogenase: dldh (138206194); glycine cleavage system T protein (aminomethyltransferase): amt (138193426); glycine cleavage system H protein: 138206703, gcshb (138212981).

Glyoxylate cycle (module M00012, partly present):
(1) Acetyl-CoA + Oxaloacetate <=> Citrate. Citrate + CoA <=> Acetyl-CoA + H2O + Oxaloacetate (R00351, EC 2.3.3.1). Catalysed by citrate synthase: cs (138192927).
(2) Citrate <=> cis-Aconitate. Citrate <=> cis-Aconitate + H2O (R01325, EC 4.2.1.3). Catalysed by aconitate hydratase: 138198254, aco2 (138202224), aco1 (138203995).
(3) cis-Aconitate <=> Isocitrate. Isocitrate <=> cis-Aconitate + H2O (R01900, EC 4.2.1.3). Catalysed by aconitate hydratase: 138198254, aco2, aco1.
(4) Isocitrate => Glyoxylate. Reaction R00479. No gene is listed for this step.
(5) Acetyl-CoA + Glyoxylate => (S)-Malate. Reaction R00472 or R00473 then R10612. No gene is listed for this step.
(6) (S)-Malate <=> Oxaloacetate. (S)-Malate + NAD+ <=> Oxaloacetate + NADH + H+ (R00342, EC 1.1.1.37). Catalysed by malate dehydrogenase: mdh1ab (138195128), 138208880; malate dehydrogenase: mdh2 (138194493).

Further reactions:
* Acetyl-CoA => Acetoacetyl-CoA. 2 Acetyl-CoA <=> CoA + Acetoacetyl-CoA (R00238, EC 2.3.1.9). Catalysed by acetyl-CoA C-acetyltransferase: acat1 (138196742), acat2 (138203355).
* (2S)-Ethylmalonyl-CoA <=> (2R)-Ethylmalonyl-CoA (R09979, EC 5.1.99.1). Catalysed by methylmalonyl-CoA/ethylmalonyl-CoA epimerase: mcee.
* Glycolate <=> Glyoxylate. Glycolate + NADP+ <=> Glyoxylate + NADPH + H+ (R00465, EC 1.1.1.79). Catalysed by glyoxylate/hydroxypyruvate reductase: grhprb, grhpra.
* L-Glutamate => L-Glutamine. ATP + L-Glutamate + Ammonia <=> ADP + Orthophosphate + L-Glutamine (R00253, EC 6.3.1.2). Catalysed by glutamine synthetase: glulb (138199052), 138202967, 138204229.
* Hydroxypyruvate <=> 2-Hydroxy-3-oxopropanoate (R01394, EC 5.3.1.22). Catalysed by hydroxypyruvate isomerase: hyi (138199083).
* D-Glycerate => 2-Phospho-D-glycerate. D-Glycerate + ATP <=> 2-Phospho-D-glycerate + ADP (R08572, EC 2.7.1.165). Catalysed by glycerate 2-kinase: glyctk (138195795).
* Acetate => Acetyl-CoA. ATP + Acetate + CoA <=> AMP + Diphosphate + Acetyl-CoA (R00235, EC 6.2.1.1). Catalysed by acetyl-CoA synthetase: acss2 (138193612), 138193819, acss2l (138203195), 138215190.
* 4-Hydroxy-2-oxoglutarate <=> Pyruvate + Glyoxylate (R00470, EC 4.1.3.16). Catalysed by 4-hydroxy-2-oxoglutarate aldolase: hoga1 (138209584).
* N-Formylderivatives => Formate. L-Formylkynurenine + H2O <=> Formate + L-Kynurenine (R01959, EC 3.5.1.9). Catalysed by arylformamidase: afmid (138192342).

Modules complete in this genome:
* Propanoyl-CoA metabolism, propanoyl-CoA => succinyl-CoA (M00741)
* Glycine cleavage system (M00621)
